# PROS1
Organism: Homo sapiens
Evidence: text mining, prediction, high-throughput screens or automatic expansion of pathway diagrams; not curated as such by hand
Identifier: P07225
Protein name: Vitamin K-dependent protein S

Text-mined or predicted regulation:
- SP1 (Transcription factor Sp1) induces transcription of PROS1 [ExTRI, GEREDB; PMID 14652633, 16672217, 20200160]
- CEBPA (CCAAT/enhancer-binding protein alpha) induces transcription of PROS1 [GEREDB, HOCOMOCO, PAZAR, DoRothEA confidence C; PMID 17061980]
- ESR1 (Estrogen receptor) represses transcription of PROS1 [ExTRI, GEREDB; PMID 20200160]
- GATA2 (Endothelial transcription factor GATA-2) regulates transcription of PROS1 [ORegAnno, DoRothEA confidence D; PMID 22951020]
- MAZ (Myc-associated zinc finger protein) induces transcription of PROS1 [ExTRI, GEREDB; PMID 14652633]
- NCOR1 (Nuclear receptor corepressor 1) induces transcription of PROS1 [ExTRI; PMID 20200160]
- NCOR2 (Nuclear receptor corepressor 2) induces transcription of PROS1 [ExTRI; PMID 20200160]
- PAX3 (Paired box protein Pax-3) induces transcription of PROS1 [ExTRI; PMID 20200160]
- SP3 (Transcription factor Sp3) induces transcription of PROS1 [ExTRI; PMID 16672217]
- Transcription factors without a cited paper, each regulates transcription of PROS1: CTCF, E2F4, ETS1, FOS, FOXA1, GATA3, MITF, SPI1, TFAP2C [PAZAR, DoRothEA confidence D]; STAT2 [ReMap, DoRothEA confidence D]